Organism: Hordeum vulgare subsp. vulgare. Proteins placed by automatic annotation (unreviewed entries).

Other members. Genes: F2CRX3, F2D4G8, F2D9G4, LOC123443507 (A0A8I6XTG9), LOC123400052 (A0A8I6XV06)

Pathway: protein neddylation (protein modification) in Hordeum vulgare subsp. vulgare.
